Flower development

Organism: Eragrostis curvula
Source: Plant Reactome R-ECU-9609102; GO: flower development (GO:0009908)

Inferred computationally, by protein orthology, from the curated rice pathway; names of forms and residue numbers follow that pathway's proteins.

Parent pathway: Reproductive structure development

Steps (the source gives no order):

Step 1. Translocation of FDML1:FDML2 heterodimer
Inputs: FDML1:FDML2 heterodimer
Outputs: FDML1:FDML2 heterodimer
Compartment: cytosol
Where:
  FDML1:FDML2 heterodimer = complex of Homologues of FDML1, Ghost homologue of FDML2
  Homologues of FDML1 = any of EJB05_09187, EJB05_09211

Step 2. Translocation of Hd3a:14-3-3 protein heterotetramer
Inputs: Hd3a:GF14C heterotetramer
Outputs: Hd3a:GF14C heterotetramer
Compartment: cytosol
Where:
  Hd3a:GF14C heterotetramer = complex of 2 Ghost homologue of GF14C, 2 EJB05_46118

Step 3. Formation of MADS14:MADS15 heterodimer
Inputs: EJB05_04433 + EJB05_13740
Outputs: MADS14:MADS15 heterodimer
Compartment: nucleoplasm
Where:
  MADS14:MADS15 heterodimer = complex of EJB05_04433, EJB05_13740

Members (5): EJB05_04433, EJB05_09187, EJB05_09211, EJB05_13740, EJB05_46118